MapMan bin: Amino acid metabolism > biosynthesis > glutamate family > glutamate-derived amino acids > proline > main pathway > pyrroline-5-carboxylate synthetase
Species: Cenchrus purpureus
Database: MapMan bin assignment (PLAZA 5.0)
Identifier: 4.1.1.1.4.1.1
Parent bin: Amino acid metabolism > biosynthesis > glutamate family > glutamate-derived amino acids > proline > main pathway

Genes assigned to this bin (5):
- GWHGAORA045444
- GWHGAORA038130
- GWHGAORA030961
- GWHGAORA003204
- GWHGAORA030932
